Pathway: Starch and sucrose metabolism - Cnuibacter physcomitrellae
KEGG pathway cphy00500
Organism: Cnuibacter physcomitrellae (Prokaryotes > Bacteria > Actinomycetota > Cnuibacter)
The steps and any description are KEGG's general ones. This genome's genes are matched to them by orthology.
Class: Metabolism > Carbohydrate metabolism

## Trehalose biosynthesis, D-glucose-1P => trehalose (module M00565, partly present)
(1) D-Glucose 1-phosphate => ADP-glucose. ATP + D-Glucose 1-phosphate <=> Diphosphate + ADP-glucose (R00948, EC 2.7.7.27). Catalysed by glucose-1-phosphate adenylyltransferase: B5808_08970.
(2) ADP-glucose => Amylose. Reaction R02421. No gene is listed for this step.
(3) Amylose <=> Starch (R02110, EC 2.4.1.18). Catalysed by 1,4-alpha-glucan branching enzyme: B5808_06220.
(4) Starch => Maltodextrin. Starch + n H2O <=> (n+1) Maltodextrin (R11261, EC 3.2.1.68). Catalysed by isoamylase: B5808_06330.
(5) Maltodextrin <=> 1-alpha-D-[(1->4)-alpha-D-Glucosyl](n-1)-alpha-D-glucopyranoside (R01824, EC 5.4.99.15). Catalysed by (1->4)-alpha-D-glucan 1-alpha-D-glucosylmutase: B5808_06325.
(6) 1-alpha-D-[(1->4)-alpha-D-Glucosyl](n-1)-alpha-D-glucopyranoside => alpha,alpha-Trehalose. 1-alpha-D-[(1->4)-alpha-D-Glucosyl](n-1)-alpha-D-glucopyranoside + H2O <=> alpha,alpha-Trehalose + Maltodextrin (R11256, EC 3.2.1.141). Catalysed by maltooligosyltrehalose trehalohydrolase: B5808_06320.

## Glycogen degradation, glycogen => glucose-6P (module M00855, partly present)
(1) Starch => D-Glucose 1-phosphate. Starch + Orthophosphate <=> Amylose + D-Glucose 1-phosphate (R02111, EC 2.4.1.1). Catalysed by glycogen phosphorylase: B5808_06230; glycogen debranching enzyme: B5808_06245.
(2) D-Glucose 1-phosphate <=> D-Glucose 6-phosphate (R08639, EC 5.4.2.2). Catalysed by phosphoglucomutase: B5808_03070.

## Further reactions
  D-Glucose 1-phosphate => UDP-glucose. UTP + D-Glucose 1-phosphate <=> Diphosphate + UDP-glucose (R00289, EC 2.7.7.9). Catalysed by UTP--glucose-1-phosphate uridylyltransferase: B5808_05660.
  D-Glucose => D-Glucose 6-phosphate. ATP + D-Glucose <=> ADP + D-Glucose 6-phosphate (R00299, EC 2.7.1.2). Catalysed by glucokinase: B5808_07060; glucokinase: B5808_05160, B5808_07865.
  alpha,alpha-Trehalose => D-Glucose + beta-D-Glucose 1-phosphate. alpha,alpha-Trehalose + Orthophosphate <=> D-Glucose + beta-D-Glucose 1-phosphate (R02727, EC 2.4.1.64). Catalysed by alpha,alpha-trehalose phosphorylase: B5808_01730.
  D-Glucose 6-phosphate <=> D-Fructose 6-phosphate (R00771, EC 5.3.1.9). Catalysed by glucose-6-phosphate isomerase: B5808_09060; glucose-6-phosphate isomerase, archaeal: B5808_00725.
  UDP-glucose + D-Glucose 6-phosphate => alpha,alpha'-Trehalose 6-phosphate. UDP-glucose + alpha-D-Glucose 6-phosphate <=> UDP + alpha,alpha'-Trehalose 6-phosphate (R02737, EC 2.4.1.15). Catalysed by trehalose 6-phosphate synthase: B5808_12505.
  alpha,alpha'-Trehalose 6-phosphate => alpha,alpha-Trehalose. alpha,alpha'-Trehalose 6-phosphate + H2O <=> alpha,alpha-Trehalose + Orthophosphate (R02778, EC 3.1.3.12). Catalysed by trehalose 6-phosphate phosphatase: B5808_12500.
  D-Glucose 1-phosphate + ADP-glucose => alpha-Maltose 1-phosphate. ADP-glucose + D-Glucose 1-phosphate <=> ADP + alpha-Maltose 1-phosphate (R11530, EC 2.4.1.342). Catalysed by alpha-maltose-1-phosphate synthase: B5808_08965.
  alpha-Maltose 1-phosphate => Amylose. alpha-Maltose 1-phosphate + Amylose(n) <=> Orthophosphate + Amylose(n+2) (R09994, EC 2.4.99.16). Catalysed by starch synthase (maltosyl-transferring): B5808_06225.
  Cellobiose => D-Glucose. Cellobiose + H2O <=> 2 D-Glucose (R00306, EC 3.2.1.21). Catalysed by beta-glucosidase: B5808_00545, B5808_13745, B5808_14730, B5808_15955; beta-glucosidase: B5808_02600, B5808_11370.
  Cellobiose => 6-Phospho-beta-D-glucosyl-(1,4)-D-glucose. Protein N(pi)-phospho-L-histidine + Cellobiose <=> Protein histidine + 6-Phospho-beta-D-glucosyl-(1,4)-D-glucose (R11172, EC 2.7.1.205). Catalysed by cellobiose PTS system EIIB component: B5808_04800.
  Cellulose => Cellodextrin. Cellulose + H2O <=> Cellulose + Cellodextrin (R11307, EC 3.2.1.4). Catalysed by endoglucanase: B5808_07170, B5808_13660.
  Cellodextrin => Cellobiose + D-Glucose. Cellodextrin + (n-2) H2O <=> (n-2) D-Glucose + Cellobiose (R02887, EC 3.2.1.21). Catalysed by beta-glucosidase: B5808_00545, B5808_13745, B5808_14730, B5808_15955; beta-glucosidase: B5808_02600, B5808_11370.
  Cellodextrin <=> Cellobiose (R11308, EC 3.2.1.4). Catalysed by endoglucanase: B5808_07170, B5808_13660.
  Starch => D-Glucose. Starch + H2O <=> D-Glucose + Starch (R01790, EC 3.2.1.3). Catalysed by glucoamylase: B5808_09640.
  Starch <=> Dextrin + Maltose (R02112, EC 3.2.1.1, 3.2.1.133). Catalysed by cyclomaltodextrinase / maltogenic alpha-amylase / neopullulanase: B5808_00965; maltose alpha-D-glucosyltransferase / alpha-amylase: B5808_08940.
  Maltose => D-Glucose. Maltose + H2O <=> 2 D-Glucose (R00028, EC 3.2.1.20). Catalysed by alpha-glucosidase: B5808_14165.
  Maltose <=> alpha,alpha-Trehalose (R01557, EC 5.4.99.16). Catalysed by maltose alpha-D-glucosyltransferase / alpha-amylase: B5808_08940.
  Maltose => alpha-Maltose 1-phosphate. ATP + Maltose <=> ADP + alpha-Maltose 1-phosphate (R09945, EC 2.7.1.175). Catalysed by maltokinase: B5808_03115.
  Dextrin => D-Glucose. Dextrin + H2O <=> D-Glucose + Dextrin (R01791, EC 3.2.1.10, 3.2.1.3). Catalysed by glucoamylase: B5808_09640; oligo-1,6-glucosidase: B5808_01235.
  Cyclomaltodextrin => Maltodextrin. Cyclomaltodextrin + H2O <=> Maltodextrin (R03122, EC 3.2.1.54). Catalysed by cyclomaltodextrinase / maltogenic alpha-amylase / neopullulanase: B5808_00965.
  Maltodextrin => Maltose. Maltodextrin + H2O <=> Maltose (R11262, EC 3.2.1.1, 3.2.1.133). Catalysed by cyclomaltodextrinase / maltogenic alpha-amylase / neopullulanase: B5808_00965; maltose alpha-D-glucosyltransferase / alpha-amylase: B5808_08940.
  Sucrose => D-Glucose + D-Fructose. Sucrose + H2O <=> D-Fructose + D-Glucose (R00801, EC 3.2.1.10, 3.2.1.20). Catalysed by oligo-1,6-glucosidase: B5808_01235; alpha-glucosidase: B5808_14165.
  D-Fructose => D-Fructose 6-phosphate. ATP + D-Fructose <=> ADP + D-Fructose 6-phosphate (R00760, EC 2.7.1.4). Catalysed by fructokinase: B5808_01555.
  Isomaltose => D-Glucose. Isomaltose + H2O <=> alpha-D-Glucose + D-Glucose (R01718, EC 3.2.1.10). Catalysed by oligo-1,6-glucosidase: B5808_01235.
  beta-D-Glucoside => D-Glucose. beta-D-Glucoside + H2O <=> D-Glucose + ROH (R03527, EC 3.2.1.21). Catalysed by beta-glucosidase: B5808_00545, B5808_13745, B5808_14730, B5808_15955; beta-glucosidase: B5808_02600, B5808_11370.
